folate polyglutamylation II

Organism: Marchantia polymorpha
Source: MpolymorphaCyc enzyme list, placed on PMN pathways by enzyme name (computationally predicted pathway/genome database)

Reaction steps:
1. a tetrahydrofolate + n-1 H2O => 5,6,7,8-tetrahydrofolate + n-1 L-glutamate (EC 3.4.19.9; RXN-3741)
   enzyme: Folatepolyglutamate(n), encoded by Mapoly0032s0037
   follows step 2
2. a folylpolyglutamate(n) + L-glutamate + ATP => a folylpolyglutamate(n) + phosphate + ADP (EC 6.3.2.17; RXN-3742)
   enzyme: Tetrahydrofolate synthase, encoded by Mapoly0010s0086

Genes (2): Mapoly0032s0037, Mapoly0010s0086

Identifier: PWY-2161B-PMN
Pathway class: Folate Biosynthesis
Linked pathways: tetrahydrofolate biosynthesis II

Summary (from the reference record of this pathway):
General background: Folates represent key compounds involved in one-carbon metabolism including the biosynthesis of methionine, purines, thymidylate and panthotenate [PMID 11337394]. In general, tetrahydrofolates have a γ-linked polyglutamyl tail with up to seven residues linked to the first glutamate which are subject to ongoing synthesis and turnover [PMID 11960743]. The polyglutamyl tail has been discussed as critical pre-condition for enzyme activity; whereas in contrast to that most carriers prefer monoglutamates [PMID 11310973] About the pathway: There are two enzymes involved in this pathway, the folylpolyglutamate synthase that catalyzes the conversion of folates to polyglutamates and the γ-glutamyl hydrolase (also referred to as pteroyl-γ-glutamyl hydrolase that catalyzes the opposite reaction. Both folypolylglutamate synthase and γ-glutamyl hydrolase exist in Arabidopsis as small gene families. Three cDNA's encoded for folylpolyglutamate synthetase activity (FPGS) but did not exhibit any dihydrofolate synthetase activity (DHFS). The FPGS in generating the polyglutamylated isoforms prevent the transport of unconjugated tetrahydrofolates and process their cell-compartment-dependent biosynthesis [PMID 11752472]. The γ-glutamyl hydrolase has been shown to exist in Arabidopsis in a small family of genes that are tandemly arranged on chromosome 1. Two out of those three genes encoding for the hydrolase have been recombinant expressed and partially characterized in E. coli. They differ in terms of their cleavage pattern indicating that they may complement each other in hydrolyzing the polyglutamyl tail in vivo [PMID 15961386]. It is also interesting to notice the finding that folate deglutamylation may occur extracellularly in plants although the physiological meaning remains to be determined [PMID 8912628].
